One subsystem of EMBL GEMs Runella zeae DSM 19591, a genome-scale metabolic model of Runella zeae DSM 19591: 40 reactions and 23 genes.
The model file names no subsystems; reactions are grouped by the subsystem or pathway that their identifiers have in BiGG, VMH, KEGG or MetaCyc, so a group may be only a fragment of its pathway.

reaction | equation | compartment | EC | gene rule | PMID
Acetoacetate transport via proton symport | Acetoacetate [extracellular space] + H+ [extracellular space] <-> Acetoacetate [cytosol] + H+ [cytosol] | several | - | - | -
Acetaldehyde reversible transport | Acetaldehyde [extracellular space] <-> Acetaldehyde [cytosol] | several | - | none (spontaneous) | -
N-acetylneuraminate proton symport | N-Acetylneuraminate [extracellular space] + H+ [extracellular space] -> N-Acetylneuraminate [cytosol] + H+ [cytosol] | several | - | WP_028663950.1 or WP_063828402.1 | -
2 oxoglutarate reversible transport via symport | 2-Oxoglutarate [extracellular space] + H+ [extracellular space] <-> 2-Oxoglutarate [cytosol] + H+ [cytosol] | several | - | WP_028667060.1 or WP_028667208.1 | -
L alanine reversible transport via proton symport | L-Alanine [extracellular space] + H+ [extracellular space] <-> L-Alanine [cytosol] + H+ [cytosol] | several | - | WP_028664678.1 | -
D arabinose reversible transport | D Arabinose [extracellular space] <-> D Arabinose [cytosol] | several | - | - | -
L arganine reversible transport via proton symport | L-Arginine [extracellular space] + H+ [extracellular space] -> L-Arginine [cytosol] + H+ [cytosol] | several | - | WP_028663727.1 | -
ARGtiDF | L-Arginine [extracellular space] <-> L-Arginine [cytosol] | several | - | WP_028663727.1 | -
Benzoate transport (diffusion) | Benzoate [extracellular space] <-> Benzoate [cytosol] | several | - | none (spontaneous) | -
CO2 transporter via diffusion | CO2 [extracellular space] <-> CO2 [cytosol] | several | - | none (spontaneous) | -
Deoxyadenosine transport in via proton symport | Deoxyadenosine [extracellular space] + H+ [extracellular space] -> Deoxyadenosine [cytosol] + H+ [cytosol] | several | - | WP_028669068.1 | -
Deoxycytidine transport in via proton symport | Deoxycytidine [extracellular space] + H+ [extracellular space] -> Deoxycytidine [cytosol] + H+ [cytosol] | several | - | WP_028669068.1 | -
Deoxyribose transport via ABC system | ATP [cytosol] + H2O [cytosol] + Deoxyribose [extracellular space] -> ADP [cytosol] + H+ [cytosol] + Phosphate [cytosol] + Deoxyribose [cytosol] | several | - | - | -
Deoxyuridine transport in via proton symport | Deoxyuridine [extracellular space] + H+ [extracellular space] -> Deoxyuridine [cytosol] + H+ [cytosol] | several | - | WP_028669068.1 | -
Ethanolamine transport via diffusion  extracellular | Ethanolamine [extracellular space] <-> Ethanolamine [cytosol] | several | - | - | -
L-fucose transport via proton symport | L-Fucose [extracellular space] + H+ [extracellular space] <-> L-Fucose [cytosol] + H+ [cytosol] | several | - | WP_028665812.1 | -
D-glucose transport in via proton symport | D-Glucose [extracellular space] + H+ [extracellular space] -> D-Glucose [cytosol] + H+ [cytosol] | several | - | WP_037326484.1 | -
Glyceraldehyde facilitated diffusion | D-Glyceraldehyde [extracellular space] <-> D-Glyceraldehyde [cytosol] | several | - | WP_028665759.1 | -
Glycerol transport via channel | Glycerol [cytosol] <-> Glycerol [extracellular space] | several | - | WP_028665759.1 | -
Glutathione transport | Reduced glutathione [extracellular space] -> Reduced glutathione [cytosol] | several | - | - | -
H2O transport via diffusion | H2O [extracellular space] <-> H2O [cytosol] | several | - | none (spontaneous) | -
H2St | Hydrogen sulfide [extracellular space] <-> Hydrogen sulfide [cytosol] | several | - | none (spontaneous) | -
L-idonate transport via proton symport, reversible | H+ [extracellular space] + L-Idonate [extracellular space] <-> H+ [cytosol] + L-Idonate [cytosol] | several | 3.6.3 | WP_028666264.1 | -
Potassium reversible transport  via proton symport | H+ [extracellular space] + Potassium [extracellular space] -> H+ [cytosol] + Potassium [cytosol] | several | - | WP_028668936.1 or (WP_028668936.1 and WP_084651027.1) | -
Lactose transport via proton symport | H+ [extracellular space] + Lactose [extracellular space] <-> H+ [cytosol] + Lactose [cytosol] | several | - | - | -
LYStiDF | L-Lysine [extracellular space] <-> L-Lysine [cytosol] | several | - | WP_028663727.1 | -
Sodium proton antiporter  HNA is 11 | Sodium [cytosol] + H+ [extracellular space] -> H+ [cytosol] + Sodium [extracellular space] | several | - | WP_028665984.1 or WP_028668717.1 | -
Ammonia reversible transport | Ammonium [extracellular space] <-> Ammonium [cytosol] | several | - | WP_028664642.1 (can also be spontaneous) | -
NMN permease | NMN [extracellular space] -> NMN [cytosol] | several | - | WP_028664114.1 | -
O2 transport  diffusion | O2 [extracellular space] <-> O2 [cytosol] | several | - | none (spontaneous) | -
Phosphate reversible transport via symport | H+ [extracellular space] + Phosphate [extracellular space] <-> H+ [cytosol] + Phosphate [cytosol] | several | - | WP_028663530.1 | -
L proline reversible transport via proton symport | H+ [extracellular space] + L-Proline [extracellular space] <-> H+ [cytosol] + L-Proline [cytosol] | several | - | WP_028664660.1 or WP_028666092.1 or WP_028667060.1 | -
Pyridoxine transport via diffusion | Pyridoxine [extracellular space] <-> Pyridoxine [cytosol] | several | - | - | -
Spermidine transport out via proton antiport | Spermidine [cytosol] + H+ [extracellular space] -> H+ [cytosol] + Spermidine [extracellular space] | several | - | WP_028664237.1 | -
Succinate transport via proton symport | H+ [extracellular space] + Succinate [extracellular space] <-> H+ [cytosol] + Succinate [cytosol] | several | - | WP_028663979.1 | -
Urea transport via facilitate diffusion | Urea [extracellular space] <-> Urea [cytosol] | several | - | WP_028665759.1 | -
Uridine transport in via proton symport | H+ [extracellular space] + Uridine [extracellular space] -> H+ [cytosol] + Uridine [cytosol] | several | - | WP_028669068.1 | -
Xanthine reversible transport | Xanthine [extracellular space] <-> Xanthine [cytosol] | several | - | - | -
Ornithine transport via diffusion | Ornithine [extracellular space] <-> Ornithine [cytosol] | several | - | WP_028663727.1 | -
Putrescine/ornithine antiporter | Ornithine [cytosol] + Putrescine [extracellular space] <-> Putrescine [cytosol] + Ornithine [extracellular space] | several | - | WP_028665486.1 | -

Genes: WP_028663950.1, WP_063828402.1, WP_028667060.1, WP_028667208.1, WP_028664678.1, WP_028663727.1, WP_028669068.1, WP_028665812.1, WP_037326484.1, WP_028665759.1, WP_028666264.1, WP_028668936.1, WP_084651027.1, WP_028665984.1, WP_028668717.1, WP_028664642.1, WP_028664114.1, WP_028663530.1, WP_028664660.1, WP_028666092.1, WP_028665486.1, WP_028664237.1, WP_028663979.1

Subsystem: Transport, extracellular